One subsystem of EMBL GEMs Treponema putidum OMZ 758, a genome-scale metabolic model of Treponema putidum OMZ 758: 4 reactions and 4 genes.
The model file names no subsystems; reactions are grouped by the subsystem or pathway that their identifiers have in BiGG, VMH, KEGG or MetaCyc, so a group may be only a fragment of its pathway.

- 2 Fe3+ [extracellular space] + Ubiquinol [cytosol] → 2 Fe2+ [extracellular space] + 2 H+ [extracellular space] + Ubiquinone [cytosol]. Quinon:iron(III) oxidoreductase, no gene assigned.
- 3 H+ [cytosol] + Nicotinamide adenine dinucleotide - reduced [cytosol] + Ubiquinone [cytosol] → Nicotinamide adenine dinucleotide [cytosol] + 2 H+ [extracellular space] + Ubiquinol [cytosol]. NADH dehydrogenase, encoded by WP_044979025.1 or WP_044979342.1.
- Nicotinamide adenine dinucleotide - reduced + 2 Rubredoxin oxidized → H+ + Nicotinamide adenine dinucleotide + 2 Rubredoxin reduced in the cytosol. Rubredoxin oxidoreductase, encoded by WP_044977304.1 and WP_044978110.1.
- 4 H+ + O2 + 4 Rubredoxin reduced → 2 H2O + 4 Rubredoxin oxidized in the cytosol. Rubredoxin oxygen reductase, no gene assigned.

Subsystem: Energy Metabolism